Aminoacyl-tRNA biosynthesis - Leptospirillum ferrooxidans
KEGG pathway lfc00970
Organism: Leptospirillum ferrooxidans (Prokaryotes > Bacteria > Nitrospirota > Leptospirillum)
Genes are placed on KEGG's reference pathway by orthology. The organism may not use every step.
Class: Genetic Information Processing > Translation

Reactions
- L-Tyrosine => L-Tyrosyl-tRNA(Tyr). ATP + L-Tyrosine + tRNA(Tyr) <=> AMP + Diphosphate + L-Tyrosyl-tRNA(Tyr) (R02918, EC 6.1.1.1). Catalysed by tyrosyl-tRNA synthetase: LFE_1047.
- L-Alanine => L-Alanyl-tRNA. ATP + L-Alanine + tRNA(Ala) <=> AMP + Diphosphate + L-Alanyl-tRNA (R03038, EC 6.1.1.7). Catalysed by alanyl-tRNA synthetase: LFE_1507.
- L-Arginine => L-Arginyl-tRNA(Arg). ATP + L-Arginine + tRNA(Arg) <=> AMP + Diphosphate + L-Arginyl-tRNA(Arg) (R03646, EC 6.1.1.19). Catalysed by arginyl-tRNA synthetase: LFE_1225.
- L-Asparaginyl-tRNA(Asn) => L-Aspartyl-tRNA(Asn). L-Asparaginyl-tRNA(Asn) + L-Glutamate + Orthophosphate + ADP <=> L-Aspartyl-tRNA(Asn) + L-Glutamine + ATP + H2O (R04212, EC 6.3.5.6). Catalysed by aspartyl-tRNA(Asn)/glutamyl-tRNA(Gln) amidotransferase subunit A: LFE_1883; aspartyl-tRNA(Asn)/glutamyl-tRNA(Gln) amidotransferase subunit B: LFE_1882; aspartyl-tRNA(Asn)/glutamyl-tRNA(Gln) amidotransferase subunit C: LFE_1885.
- L-Cysteine => L-Cysteinyl-tRNA(Cys). ATP + L-Cysteine + tRNA(Cys) <=> AMP + Diphosphate + L-Cysteinyl-tRNA(Cys) (R03650, EC 6.1.1.16). Catalysed by cysteinyl-tRNA synthetase: LFE_1133.
- Glutaminyl-tRNA => L-Glutamyl-tRNA(Gln). Glutaminyl-tRNA + L-Glutamate + Orthophosphate + ADP <=> L-Glutamyl-tRNA(Gln) + L-Glutamine + ATP + H2O (R03905, EC 6.3.5.7). Catalysed by aspartyl-tRNA(Asn)/glutamyl-tRNA(Gln) amidotransferase subunit A: LFE_1883; aspartyl-tRNA(Asn)/glutamyl-tRNA(Gln) amidotransferase subunit B: LFE_1882; aspartyl-tRNA(Asn)/glutamyl-tRNA(Gln) amidotransferase subunit C: LFE_1885.
- Glycine => Glycyl-tRNA(Gly). ATP + Glycine + tRNA(Gly) <=> AMP + Diphosphate + Glycyl-tRNA(Gly) (R03654, EC 6.1.1.14). Catalysed by glycyl-tRNA synthetase alpha chain: LFE_0976; glycyl-tRNA synthetase beta chain: LFE_0977.
- L-Histidine => L-Histidyl-tRNA(His). ATP + L-Histidine + tRNA(His) <=> AMP + Diphosphate + L-Histidyl-tRNA(His) (R03655, EC 6.1.1.21). Catalysed by histidyl-tRNA synthetase: LFE_0744.
- L-Isoleucine => L-Isoleucyl-tRNA(Ile). ATP + L-Isoleucine + tRNA(Ile) <=> AMP + Diphosphate + L-Isoleucyl-tRNA(Ile) (R03656, EC 6.1.1.5). Catalysed by isoleucyl-tRNA synthetase: LFE_2363.
- L-Leucine => L-Leucyl-tRNA. ATP + L-Leucine + tRNA(Leu) <=> AMP + Diphosphate + L-Leucyl-tRNA (R03657, EC 6.1.1.4). Catalysed by leucyl-tRNA synthetase: LFE_0465.
- L-Lysine => L-Lysyl-tRNA. ATP + L-Lysine + tRNA(Lys) <=> AMP + Diphosphate + L-Lysyl-tRNA (R03658, EC 6.1.1.6). Catalysed by lysyl-tRNA synthetase, class II: LFE_1396.
- L-Methionine => L-Methionyl-tRNA. ATP + L-Methionine + tRNA(Met) <=> AMP + Diphosphate + L-Methionyl-tRNA (R03659, EC 6.1.1.10). Catalysed by methionyl-tRNA synthetase: LFE_1902.
- L-Methionyl-tRNA + 10-Formyltetrahydrofolate <=> Tetrahydrofolate + N-Formylmethionyl-tRNA (R03940, EC 2.1.2.9). Catalysed by methionyl-tRNA formyltransferase: LFE_2171.
- L-Phenylalanine => L-Phenylalanyl-tRNA(Phe). ATP + L-Phenylalanine + tRNA(Phe) <=> AMP + Diphosphate + L-Phenylalanyl-tRNA(Phe) (R03660, EC 6.1.1.20). Catalysed by phenylalanyl-tRNA synthetase alpha chain: LFE_0118; phenylalanyl-tRNA synthetase beta chain: LFE_0117.
- L-Proline => L-Prolyl-tRNA(Pro). ATP + L-Proline + tRNA(Pro) <=> AMP + Diphosphate + L-Prolyl-tRNA(Pro) (R03661, EC 6.1.1.15). Catalysed by prolyl-tRNA synthetase: LFE_1942.
- L-Serine => L-Seryl-tRNA(Ser). ATP + L-Serine + tRNA(Ser) <=> AMP + Diphosphate + L-Seryl-tRNA(Ser) (R03662, EC 6.1.1.11). Catalysed by seryl-tRNA synthetase: LFE_1866.
- L-Threonine => L-Threonyl-tRNA(Thr). ATP + L-Threonine + tRNA(Thr) <=> AMP + Diphosphate + L-Threonyl-tRNA(Thr) (R03663, EC 6.1.1.3). Catalysed by threonyl-tRNA synthetase: LFE_0113.
- L-Tryptophan => L-Tryptophanyl-tRNA(Trp). ATP + L-Tryptophan + tRNA(Trp) <=> AMP + Diphosphate + L-Tryptophanyl-tRNA(Trp) (R03664, EC 6.1.1.2). Catalysed by tryptophanyl-tRNA synthetase: LFE_1187.
- L-Valine => L-Valyl-tRNA(Val). ATP + L-Valine + tRNA(Val) <=> AMP + Diphosphate + L-Valyl-tRNA(Val) (R03665, EC 6.1.1.9). Catalysed by valyl-tRNA synthetase: LFE_1504.
- L-Aspartate => L-Aspartyl-tRNA(Asp). tRNA(Asp) + L-Aspartate + ATP <=> L-Aspartyl-tRNA(Asp) + Diphosphate + AMP (R05577, EC 6.1.1.12). Catalysed by aspartyl-tRNA synthetase: LFE_0729.
- L-Glutamate => L-Glutamyl-tRNA(Glu). tRNA(Glu) + L-Glutamate + ATP <=> L-Glutamyl-tRNA(Glu) + Diphosphate + AMP (R05578, EC 6.1.1.17). Catalysed by glutamyl-tRNA synthetase: LFE_2322.
- L-Serine => L-Seryl-tRNA(Sec). ATP + L-Serine + tRNA(Sec) <=> AMP + Diphosphate + L-Seryl-tRNA(Sec) (R08218, EC 6.1.1.11). Catalysed by seryl-tRNA synthetase: LFE_1866.

Other genes on the map
- LFE_1054: tRNA-Ala [K14218]
- LFE_1062: tRNA-Ala [K14218]
- LFE_1194: tRNA-Ala [K14218]
- LFE_1746: tRNA-Ala [K14218]
- LFE_1927: tRNA-Ala [K14218]
- LFE_0173: tRNA-Arg [K14219]
- LFE_0466: tRNA-Arg [K14219]
- LFE_0812: tRNA-Arg [K14219]
- LFE_0820: tRNA-Arg [K14219]
- LFE_1182: tRNA-Arg [K14219]
- LFE_0638: tRNA-Asn [K14220]
- LFE_1274: tRNA-Asp [K14221]
- LFE_0443: tRNA-Cys [K14222]
- LFE_0847: tRNA-Gln [K14223]
- LFE_2070: tRNA-Gln [K14223]
- LFE_1809: tRNA-Glu [K14224]
- LFE_1969: tRNA-Glu [K14224]
- LFE_0126: tRNA-Gly [K14225]
- LFE_0865: tRNA-Gly [K14225]
- LFE_1667: tRNA-Gly [K14225]
- LFE_0451: tRNA-His [K14226]
- LFE_1053: tRNA-Ile [K14227]
- LFE_1061: tRNA-Ile [K14227]
- LFE_1193: tRNA-Ile [K14227]
- LFE_0040: tRNA-Leu [K14228]
- LFE_0372: tRNA-Leu [K14228]
- LFE_0811: tRNA-Leu [K14228]
- LFE_0861: tRNA-Leu [K14228]
- LFE_1977: tRNA-Leu [K14228]
- LFE_0517: tRNA-Lys [K14229]
- LFE_0798: tRNA-Lys [K14229]
- LFE_0204: tRNA-Met [K14230]
- LFE_0808: tRNA-Met [K14230]
- LFE_2016: tRNA-Met [K14230]
- LFE_1455: tRNA-Phe [K14231]
- LFE_0072: tRNA-Pro [K14232]
- LFE_0990: tRNA-Pro [K14232]
- LFE_1130: tRNA-Pro [K14232]
- LFE_0215: tRNA-Ser [K14233]
- LFE_0218: tRNA-Ser [K14233]
- LFE_0219: tRNA-Ser [K14233]
- LFE_0227: tRNA-Ser [K14233]
- LFE_0527: tRNA-Ser [K14233]
- LFE_0866: tRNA-Thr [K14234]
- LFE_1261: tRNA-Thr [K14234]
- LFE_1624: tRNA-Thr [K14234]
- LFE_0868: tRNA-Trp [K14235]
- LFE_0864: tRNA-Tyr [K14236]
- LFE_1119: tRNA-Val [K14237]
- LFE_2237: tRNA-Val [K14237]
- LFE_2362: tRNA-Val [K14237]
